Glycogen biosynthesis in Zancudomyces culisetae

Class: Glycan biosynthesis. Proteins placed by automatic annotation (unreviewed entries).

Member: glycogen(starch) synthase (EC 2.4.1.11). Genes: AX774_g6628 (A0A1R1PG66), AX774_g2100 (A0A1R1PTW0), AX774_g518 (A0A1R1PYE4)
  [(1->4)-alpha-D-glucosyl](n) + UDP-alpha-D-glucose = [(1->4)-alpha-D-glucosyl](n+1) + UDP + H(+) [RHEA:18549]
Other members. Genes: AX774_g1177 (A0A1R1PWJ7)
